Organism: Setaria italica
Source: MapMan bin assignment (PLAZA 5.0)

Genes assigned to this bin (6):
Seita.1G141300, Seita.1G229000, Seita.7G257400, Seita.8G200800, Seita.9G254200, Seita.9G447100

MapMan bin: Photosynthesis > photophosphorylation > photosystem II > photosynthetic acclimation > acclimation factor activities > light-responsive regulatory protein (SEP)
Identifier: 1.1.1.5.5.3
Parent bin: Photosynthesis > photophosphorylation > photosystem II > photosynthetic acclimation > acclimation factor activities
